# Protein export - Agromyces mangrovi Wang et al. 2018
KEGG pathway amav03060
Organism: Agromyces mangrovi Wang et al. 2018 (Prokaryotes > Bacteria > Actinomycetota > Agromyces)
Derived from the reference map by orthology, which does not show that the pathway is active here.
Class: Genetic Information Processing > Folding, sorting and degradation

Genes
* secY (GCM10025877_08050): protein translocase subunit SecY [K03076]
* GCM10025877_20730: hypothetical protein [K03073]
* GCM10025877_34080: hypothetical protein [K03075]
* secD_1 (GCM10025877_00340): protein translocase subunit SecD [K03072]
* secD_2 (GCM10025877_34790): protein translocase subunit SecD [K03072]
* secF_1 (GCM10025877_00330): protein-export membrane protein SecF [K03074]
* secF_2 (GCM10025877_34780): protein-export membrane protein SecF [K03074]
* GCM10025877_00350: hypothetical protein [K03210]
* GCM10025877_34800: hypothetical protein [K03210]
* GCM10025877_15780: membrane protein insertase YidC [K03217]
* GCM10025877_32810: hypothetical protein [K03217]
* GCM10025877_32820: hypothetical protein [K03217]
* secA (GCM10025877_27630): protein translocase subunit SecA [K03070; EC 7.4.2.8]
* ffh (GCM10025877_01650): signal recognition particle protein [K03106; EC 3.6.5.4]
* GCM10025877_01670: hypothetical protein [K03110]
* tatA (GCM10025877_33110): Sec-independent protein translocase protein TatA [K03116]
* GCM10025877_03420: translocase [K03117]
* tatC (GCM10025877_33100): Sec-independent protein translocase protein TatC [K03118]
* GCM10025877_01540: signal peptidase I [K03100; EC 3.4.21.89]
* GCM10025877_25960: hypothetical protein [K03100; EC 3.4.21.89]
* lspA (GCM10025877_31600): lipoprotein signal peptidase [K03101; EC 3.4.23.36]
